# Aminoacyl-tRNA biosynthesis - Rhodobacter xanthinilyticus
KEGG pathway rhp00970
Organism: Rhodobacter xanthinilyticus (Prokaryotes > Bacteria > Alphaproteobacteria > Rhodobacter)
Projected from a reference pathway through KEGG orthologs, so not all of it need apply to this organism.
Class: Genetic Information Processing > Translation

[Reactions]
* L-Asparaginyl-tRNA(Asn) => L-Aspartyl-tRNA(Asn). L-Asparaginyl-tRNA(Asn) + L-Glutamate + Orthophosphate + ADP <=> L-Aspartyl-tRNA(Asn) + L-Glutamine + ATP + H2O (R04212, EC 6.3.5.6). Catalysed by aspartyl-tRNA(Asn)/glutamyl-tRNA(Gln) amidotransferase subunit A: LPB142_02110; aspartyl-tRNA(Asn)/glutamyl-tRNA(Gln) amidotransferase subunit B: gatB (LPB142_10995).
* Glutaminyl-tRNA => L-Glutamyl-tRNA(Gln). Glutaminyl-tRNA + L-Glutamate + Orthophosphate + ADP <=> L-Glutamyl-tRNA(Gln) + L-Glutamine + ATP + H2O (R03905, EC 6.3.5.7). Catalysed by aspartyl-tRNA(Asn)/glutamyl-tRNA(Gln) amidotransferase subunit A: LPB142_02110; aspartyl-tRNA(Asn)/glutamyl-tRNA(Gln) amidotransferase subunit B: gatB.
* L-Glutamate => L-Glutamyl-tRNA(Glu). tRNA(Glu) + L-Glutamate + ATP <=> L-Glutamyl-tRNA(Glu) + Diphosphate + AMP (R05578, EC 6.1.1.17). Catalysed by glutamyl-tRNA synthetase: LPB142_04540, LPB142_06585.

[Other genes on the map]
* LPB142_03325: tRNA-Ala [K14218]
* LPB142_04565: tRNA-Ala [K14218]
* LPB142_06925: tRNA-Ala [K14218]
* LPB142_12720: tRNA-Ala [K14218]
* LPB142_16605: tRNA-Ala [K14218]
* LPB142_01490: tRNA-Arg [K14219]
* LPB142_06075: tRNA-Arg [K14219]
* LPB142_09875: tRNA-Arg [K14219]
* LPB142_14630: tRNA-Arg [K14219]
* LPB142_08365: tRNA-Asn [K14220]
* LPB142_08745: tRNA-Asn [K14220]
* LPB142_08405: tRNA-Asp [K14221]
* LPB142_08410: tRNA-Asp [K14221]
* LPB142_15265: tRNA-Cys [K14222]
* LPB142_12015: tRNA-Gln [K14223]
* LPB142_04110: tRNA-Glu [K14224]
* LPB142_04115: tRNA-Glu [K14224]
* LPB142_05990: tRNA-Gly [K14225]
* LPB142_11970: tRNA-Gly [K14225]
* LPB142_13010: tRNA-Gly [K14225]
* LPB142_13015: tRNA-Gly [K14225]
* LPB142_13375: tRNA-His [K14226]
* LPB142_06920: tRNA-Ile [K14227]
* LPB142_12725: tRNA-Ile [K14227]
* LPB142_16610: tRNA-Ile [K14227]
* LPB142_01395: tRNA-Leu [K14228]
* LPB142_03165: tRNA-Leu [K14228]
* LPB142_07870: tRNA-Leu [K14228]
* LPB142_10000: tRNA-Leu [K14228]
* LPB142_12820: tRNA-Leu [K14228]
* LPB142_07195: tRNA-Lys [K14229]
* LPB142_14480: tRNA-Lys [K14229]
* LPB142_05955: tRNA-Met [K14230]
* LPB142_06940: tRNA-Met [K14230]
* LPB142_12705: tRNA-Met [K14230]
* LPB142_13555: tRNA-Met [K14230]
* LPB142_16590: tRNA-Met [K14230]
* LPB142_04845: tRNA-Phe [K14231]
* LPB142_01270: tRNA-Pro [K14232]
* LPB142_06680: tRNA-Pro [K14232]
* LPB142_10775: tRNA-Pro [K14232]
* LPB142_05475: tRNA-Ser [K14233]
* LPB142_08525: tRNA-Ser [K14233]
* LPB142_08965: tRNA-Ser [K14233]
* LPB142_12755: tRNA-Ser [K14233]
* LPB142_00965: tRNA-Thr [K14234]
* LPB142_04765: tRNA-Thr [K14234]
* LPB142_11425: tRNA-Thr [K14234]
* LPB142_13965: tRNA-Trp [K14235]
* LPB142_02265: tRNA-Val [K14237]
* LPB142_08390: tRNA-Val [K14237]
* LPB142_08395: tRNA-Val [K14237]
* gatA (LPB142_04675): aspartyl/glutamyl-tRNA amidotransferase subunit
* LPB142_04680: asparaginyl/glutamyl-tRNA amidotransferase subunit
